AGORA2 Desulfovibrio desulfuricans subsp aestuarii DSM 17919 ATCC 29578: Tryptophan metabolism
Organism: Desulfovibrio desulfuricans subsp aestuarii DSM 17919 ATCC 29578
9 reactions and 15 genes.

- chorismate + L-glutamine -> anthranilate + L-glutamate + H+ + Pyruvate in the cytosol. anthranilate synthase (EC 4.1.3.27), encoded by 1121444.3.1165_1.peg or 1121444.3.1166_2.peg.
- anthranilate + 5-Phospho-alpha-D-ribose 1-diphosphate -> Diphosphate + N-(5-Phospho-D-ribosyl)anthranilate in the cytosol. anthranilate phosphoribosyltransferase (EC 2.4.2.18), encoded by 1121444.3.1167_5.peg.
- N-(5-Phospho-D-ribosyl)anthranilate <-> 1-(2-Carboxyphenylamino)-1-deoxy-D-ribulose 5-phosphate in the cytosol. phosphoribosylanthranilate isomerase (EC 5.3.1.24), encoded by 1121444.3.1169_6.peg or 1121444.3.1205_6.peg.
- 1-(2-Carboxyphenylamino)-1-deoxy-D-ribulose 5-phosphate + H+ -> C-(3-Indolyl)-glycerol 3-phosphate + CO2 + H2O in the cytosol. indole-3-glycerol-phosphate synthase (EC 4.1.1.48), encoded by 1121444.3.1168_9.peg.
- C-(3-Indolyl)-glycerol 3-phosphate + L-serine -> Glyceraldehyde 3-phosphate + H2O + L-tryptophan in the cytosol. tryptophan synthase (indoleglycerol phosphate) (EC 4.2.1.20), encoded by 1121444.3.1170_11.peg or 1121444.3.1171_10.peg or 1121444.3.582_11.peg.
- C-(3-Indolyl)-glycerol 3-phosphate <-> Glyceraldehyde 3-phosphate + Indole in the cytosol. (1S,2R)-1-C-(indol-3-yl)glycerol 3-phosphate (EC 4.2.1.20), encoded by F461_RS0105945 and (F461_RS0102965 or F461_RS0105940).
- Indole + L-serine -> H2O + L-tryptophan in the cytosol. tryptophan synthase (indole) (EC 4.2.1.122, 4.2.1.20), encoded by (F461_RS0105940 or F461_RS0102965) and F461_RS0105945.
- H+ + L-tryptophan -> CO2 + Tryptamine in the cytosol. L-Tryptophan Decarboxy-Lyase (EC 4.1.1.28), encoded by F461_RS0106395.
- chorismate + Ammonium -> anthranilate + H2O + H+ + Pyruvate in the cytosol. anthranilate synthase 2 (EC 4.1.3.27), encoded by F461_RS0105915 and F461_RS0105920.

Genes: 1121444.3.1167_5.peg, 1121444.3.1165_1.peg, 1121444.3.1166_2.peg, F461_RS0105915, F461_RS0105920, 1121444.3.1168_9.peg, F461_RS0106395, 1121444.3.1169_6.peg, 1121444.3.1205_6.peg, 1121444.3.1170_11.peg, 1121444.3.1171_10.peg, 1121444.3.582_11.peg, F461_RS0105940, F461_RS0102965, F461_RS0105945